FRS-mediated FGFR3 signaling

Organism: Sus scrofa
Source: Reactome R-SSC-5654706

Inferred computationally, by protein orthology, from the curated human pathway; names of forms and residue numbers follow that pathway's proteins.

Part of: Downstream signaling of activated FGFR3

PMID: 9182757, 11447289, 16682955, 10377388, 15863030, 18452557

Steps, following the curated links (steps without a link are placed after those that make their inputs):

Step 1. Activated FGFR3 phosphorylates PPTN11
Activated FGFR3:p-FRS:PTPN11 [plasma membrane] + 2 ATP [cytosol] -> 2 ADP [cytosol] + Activated FGFR3:p-FRS:p-PTPN11 [plasma membrane]
Catalysed by: Activated FGFR3:p-FRS:PTPN11 [plasma membrane], protein tyrosine kinase activity (EC 2.7.10.2)
Where:
  Activated FGFR3:p-FRS:PTPN11 = complex of PTPN11, Ghost homologue of Activated FGFR3:p-FRS
  Activated FGFR3:p-FRS:p-PTPN11 = complex of p-Y542,Y580-PTPN11, Ghost homologue of Activated FGFR3:p-FRS
  p-Y542,Y580-PTPN11: with O4'-phospho-L-tyrosine at 542, O4'-phospho-L-tyrosine at 580
PMID: 9299490, 14534538, 18373495
Followed by: step 2
Leads on, in another pathway, to: p-CBL:GRB2 binds p-FRS2:activated FGFR3 (in Negative regulation of FGFR3 signaling); Activated FGFR3:p-FRS2:p-PPTN11 binds GRB2:GAB1:PI3KR1 (in PI-3K cascade:FGFR3)

Step 2. Activated FGFR3:p-FRS:p-PTPN11 activates RAS nucleotide exchange
GTP [cytosol] + p21 RAS:GDP [plasma membrane] -> GDP [cytosol] + p21 RAS:GTP [plasma membrane]
Activated by: Activated FGFR3:p-FRS:p-PTPN11 [plasma membrane]
Where:
  p21 RAS:GDP = complex of GDP, mature p21 RAS
  mature p21 RAS = any of S-Farn-Me-PalmS KRAS4A, S-Farn-Me PalmS NRAS, S-Farn-Me-2xPalmS HRAS
  S-Farn-Me-PalmS KRAS4A: with S-farnesyl-L-cysteine methyl ester at 186, S-palmitoyl-L-cysteine at 180
  S-Farn-Me PalmS NRAS: with S-farnesyl-L-cysteine methyl ester at 186, S-palmitoyl-L-cysteine at 181
  S-Farn-Me-2xPalmS HRAS: with S-farnesyl-L-cysteine methyl ester at 186, S-palmitoyl-L-cysteine at 181, S-palmitoyl-L-cysteine at 184
  p21 RAS:GTP = complex of GTP, mature p21 RAS
PMID: 17227708, 9632781, 18452557

Step 3. Activated FGFR3:p-FRS2:GRB2:SOS1 activates RAS nucleotide exchange
GTP [cytosol] + p21 RAS:GDP [plasma membrane] -> GDP [cytosol] + p21 RAS:GTP [plasma membrane]
Catalysed by: Activated FGFR3:p-FRS:GRB2:SOS1 [plasma membrane], guanyl-nucleotide exchange factor activity
Where:
  Activated FGFR3:p-FRS:GRB2:SOS1 = complex of Ghost homologue of Activated FGFR3:p-FRS, GRB2-1:SOS1
  GRB2-1:SOS1 = complex of SOS1, GRB2-1
PMID: 8493579

Genes (6): GRB2, HRAS, KRAS, NRAS, PTPN11, SOS1